A KEGG organism pathway
Organism: Streptomyces cathayae (Prokaryotes > Bacteria > Actinomycetota > Streptomyces)
Genes are placed on KEGG's reference pathway by orthology. The organism may not use every step.
Only part of this genome's gene assignments is listed here.

Reaction sequence 1 (genes listed for only part of it):
1. D-Glyceraldehyde 3-phosphate + Pyruvate <=> 1-Deoxy-D-xylulose 5-phosphate. Pyruvate + D-Glyceraldehyde 3-phosphate <=> 1-Deoxy-D-xylulose 5-phosphate + CO2 (R05636, EC 2.2.1.7). Catalysed by 1-deoxy-D-xylulose-5-phosphate synthase: dxs (PYS65_08155).
2. 1-Deoxy-D-xylulose 5-phosphate => 2-C-Methyl-D-erythritol 4-phosphate. 2-C-Methyl-D-erythritol 4-phosphate + NADP+ <=> 1-Deoxy-D-xylulose 5-phosphate + NADPH + H+ (R05688, EC 1.1.1.267). Catalysed by 1-deoxy-D-xylulose-5-phosphate reductoisomerase: dxr (PYS65_10125).
3. 2-C-Methyl-D-erythritol 4-phosphate => 4-(Cytidine 5'-diphospho)-2-C-methyl-D-erythritol. 2-C-Methyl-D-erythritol 4-phosphate + CTP <=> 4-(Cytidine 5'-diphospho)-2-C-methyl-D-erythritol + Diphosphate (R05633, EC 2.7.7.60). Catalysed by 2-C-methyl-D-erythritol 4-phosphate cytidylyltransferase: ispD (PYS65_19830).
4. 4-(Cytidine 5'-diphospho)-2-C-methyl-D-erythritol => 2-Phospho-4-(cytidine 5'-diphospho)-2-C-methyl-D-erythritol. Reaction R05634.
5. 2-Phospho-4-(cytidine 5'-diphospho)-2-C-methyl-D-erythritol => 2-C-Methyl-D-erythritol 2,4-cyclodiphosphate. 2-Phospho-4-(cytidine 5'-diphospho)-2-C-methyl-D-erythritol <=> 2-C-Methyl-D-erythritol 2,4-cyclodiphosphate + CMP (R05637, EC 4.6.1.12). Catalysed by 2-C-methyl-D-erythritol 2,4-cyclodiphosphate synthase: ispF (PYS65_19835).
6. 2-C-Methyl-D-erythritol 2,4-cyclodiphosphate => 1-Hydroxy-2-methyl-2-butenyl 4-diphosphate. 2-C-Methyl-D-erythritol 2,4-cyclodiphosphate + 2 Reduced ferredoxin <=> 1-Hydroxy-2-methyl-2-butenyl 4-diphosphate + H2O + 2 Oxidized ferredoxin (R08689, EC 1.17.7.1). Catalysed by (E)-4-hydroxy-3-methylbut-2-enyl-diphosphate synthase: ispG (PYS65_03825), ispG (PYS65_10115). Alternatively: 1-Hydroxy-2-methyl-2-butenyl 4-diphosphate + H2O + Oxidized flavodoxin <=> 2-C-Methyl-D-erythritol 2,4-cyclodiphosphate + Reduced flavodoxin (R10859, EC 1.17.7.3). Catalysed by (E)-4-hydroxy-3-methylbut-2-enyl-diphosphate synthase: ispG.
7. 1-Hydroxy-2-methyl-2-butenyl 4-diphosphate => Isopentenyl diphosphate. Reaction R05884.
8. Isopentenyl diphosphate <=> Dimethylallyl diphosphate (R01123, EC 5.3.3.2). Catalysed by isopentenyl-diphosphate Delta-isomerase: idi (PYS65_03905).

Further reactions:
* Acetyl-CoA <=> Acetoacetyl-CoA. 2 Acetyl-CoA <=> CoA + Acetoacetyl-CoA (R00238, EC 2.3.1.9). Catalysed by acetyl-CoA C-acetyltransferase: PYS65_24950.

This pathway is Terpenoid backbone biosynthesis - Streptomyces cathayae.
KEGG pathway scay00900
Class: Metabolism > Metabolism of terpenoids and polyketides

Terpenoids, also known as isoprenoids, are a large class of natural products consisting of isoprene (C5) units. There are two biosynthetic pathways, the mevalonate pathway and the non-mevalonate pathway or the MEP/DOXP pathway, for the terpenoid building blocks: isopentenyl diphosphate (IPP) and dimethylallyl diphosphate (DMAPP). The action of prenyltransferases then generates higher-order building blocks: geranyl diphosphate (GPP), farsenyl diphosphate (FPP), and geranylgeranyl diphosphate (GGPP), which are the precursors of monoterpenoids (C10), sesquiterpenoids (C15), and diterpenoids (C20), respectively. Condensation of these building blocks gives rise to the precursors of sterols (C30) and carotenoids (C40). The MEP/DOXP pathway is absent in higher animals and fungi, but in green plants the MEP/DOXP and mevalonate pathways co-exist in separate cellular compartments. The MEP/DOXP pathway, operating in the plastids, is responsible for the formation of essential oil monoterpenes and linalyl acetate, some sesquiterpenes, diterpenes, and carotenoids and phytol. The mevalonate pathway, operating in the cytosol, gives rise to triterpenes, sterols, and most sesquiterpenes.

Modules complete in this genome:
* C5 isoprenoid biosynthesis, non-mevalonate pathway (M00096)
